Organism: Papaver somniferum

Inferred computationally, by protein orthology, from the curated rice pathway; names of forms and residue numbers follow that pathway's proteins.

Steps (the source gives no order; links and order are inferred where one step's product is used by another):

(1) Formation of sulfite
Equation: S-sulfanylglutathione + H2O + O2 → sulfite(2-) + GSH
Takes place in: mitochondrial matrix
Enzyme or catalyst: Homologues of Sulfur dioxygenase, sulfur dioxygenase activity (EC 1.13.11.18)
Where:
  GSH = glutathione
  Homologues of Sulfur dioxygenase = any of LOC113295567, LOC113287351
Next: step 2

(2) Conversion of sulfite to sulfate
Equation: H2O + sulfite(2-) + O2 → H2O2 + SO4(2-)
Takes place in: mitochondrial matrix
Enzyme or catalyst: Homologues of Sulfite oxidase, sulfite oxidase activity (EC 1.8.3.1)
Where:
  SO4(2-) = sulfate
  Homologues of Sulfite oxidase = any of LOC113281510, LOC113276605

(3) Conversion of L-Cys to L-Ala
Equation: a protein L-cysteine + L-Cys → L-Ala + a protein-S-sulfanylcysteine
Takes place in: mitochondrial matrix
Enzyme or catalyst: LOC113346767, cysteine desulfurase activity (EC 2.8.1.7)
Where:
  L-Cys = L-cysteine zwitterion
  L-Ala = L-alanine zwitterion

(4) Conversion of L-Cys to sulfide
Equation: H2O + L-Cys → NH3 + S(2-) + PYR
Takes place in: peroxisomal matrix
Enzyme or catalyst: Homologues of L-cysteine desulfhydrase 2, L-cysteine desulfhydrase activity (EC 4.4.1.1)
Where:
  S(2-) = sulfide(2-)
  PYR = pyruvate
  Homologues of L-cysteine desulfhydrase 2 = any of LOC113358019, LOC113347054

(5) Conversion of L-Cys to sulfide
Equation: H2O + L-Cys → NH3 + PYR + S(2-)
Takes place in: cytosol
Enzyme or catalyst: Homologues of L-cysteine desulfhydrase 1, L-cysteine desulfhydrase activity (EC 4.4.1.1)
Where:
  Homologues of L-cysteine desulfhydrase 1 = any of LOC113358019, LOC113347054

(6) Conversion of 3-mercaptopyruvate to pyruvate
Equation: 3MPYR + HCN → HSCN + PYR
Takes place in: mitochondrial matrix
Enzyme or catalyst: Homologues of thiosulfate sulfurtransferase [cytosol], 3-mercaptopyruvate sulfurtransferase activity (EC 2.8.1.2)
Where:
  3MPYR = 3-mercaptopyruvate
  HCN = hydrogen cyanide
  HSCN = thiocyanate
  Homologues of thiosulfate sulfurtransferase = any of LOC113280859, LOC113289972

Participating genes (9): LOC113276605, LOC113280859, LOC113281510, LOC113287351, LOC113289972, LOC113295567, LOC113346767, LOC113347054, LOC113358019

These steps make up the pathway: Cysteine degradation
Plant Reactome R-PSO-1119612; GO: L-cysteine catabolic process (GO:0019448)

Parent pathway: Amino acid catabolism